Linoleic acid metabolism - Notothenia coriiceps (black rockcod)
KEGG pathway ncc00591
Organism: Notothenia coriiceps (black rockcod) (Eukaryotes > Animals > Fishes > other Teleostei)
The steps and any description are KEGG's general ones. This genome's genes are matched to them by orthology.
Class: Metabolism > Lipid metabolism

Reactions
  Phosphatidylcholine => Linoleate. Phosphatidylcholine + H2O <=> 1-Acyl-sn-glycero-3-phosphocholine + Linoleate (R07064, EC 3.1.1.4). Catalysed by secretory phospholipase A2: 104953273, proca1 (104967579); phospholipase B1, membrane-associated: 104958255, plb1 (104964387); cytosolic phospholipase A2: pla2g4a (104955131).
